Enterobactin biosynthesis in Citrobacter telavivensis

Class: Siderophore biosynthesis. Proteins placed by automatic annotation (unreviewed entries).

Member. Genes: entD (GBB84_02410, A0A6L5E351)
  apo-[peptidyl-carrier protein] + CoA = holo-[peptidyl-carrier protein] + adenosine 3',5'-bisphosphate + H(+) [RHEA:46228]
  apo-[aryl-carrier protein] + CoA = holo-[aryl-carrier protein] + adenosine 3',5'-bisphosphate + H(+) [RHEA:48404]
Other members. Genes: entH (GBB84_02335, A0A6L5E418)
